# Riboflavin metabolism - Enterobacteriaceae bacterium S05
KEGG pathway ebu00740
Organism: Enterobacteriaceae bacterium S05 (Prokaryotes > Bacteria > Enterobacteria > unclassified Enterobacteriaceae)
Derived from the reference map by orthology, which does not show that the pathway is active here.
Class: Metabolism > Metabolism of cofactors and vitamins

Riboflavin biosynthesis, plants and bacteria, GTP => riboflavin/FMN/FAD (module M00125, complete in this genome)
1. GTP => 2,5-Diamino-6-(5-phospho-D-ribosylamino)pyrimidin-4(3H)-one. GTP + 4 H2O <=> Formate + 2,5-Diamino-6-(5-phospho-D-ribosylamino)pyrimidin-4(3H)-one + 2 Orthophosphate (R00425, EC 3.5.4.25). Catalysed by GTP cyclohydrolase II: ribA (CUC76_04320).
2. 2,5-Diamino-6-(5-phospho-D-ribosylamino)pyrimidin-4(3H)-one => 5-Amino-6-(5'-phosphoribosylamino)uracil. 2,5-Diamino-6-(5-phospho-D-ribosylamino)pyrimidin-4(3H)-one + H2O <=> 5-Amino-6-(5'-phosphoribosylamino)uracil + Ammonia (R03459, EC 3.5.4.26). Catalysed by diaminohydroxyphosphoribosylaminopyrimidine deaminase / 5-amino-6-(5-phosphoribosylamino)uracil reductase: ribD (CUC76_09760).
3. 5-Amino-6-(5'-phosphoribosylamino)uracil => 5-Amino-6-(5'-phospho-D-ribitylamino)uracil. 5-Amino-6-(5'-phospho-D-ribitylamino)uracil + NADP+ <=> 5-Amino-6-(5'-phosphoribosylamino)uracil + NADPH + H+ (R03458, EC 1.1.1.193). Catalysed by diaminohydroxyphosphoribosylaminopyrimidine deaminase / 5-amino-6-(5-phosphoribosylamino)uracil reductase: ribD.
4. 5-Amino-6-(5'-phospho-D-ribitylamino)uracil => 5-Amino-6-(1-D-ribitylamino)uracil. 5-Amino-6-(5'-phospho-D-ribitylamino)uracil + H2O <=> 5-Amino-6-(1-D-ribitylamino)uracil + Orthophosphate (R07280, EC 3.1.3.104). Catalysed by FMN hydrolase / 5-amino-6-(5-phospho-D-ribitylamino)uracil phosphatase: CUC76_06945; FMN hydrolase / 5-amino-6-(5-phospho-D-ribitylamino)uracil phosphatase: CUC76_14555.
5. New starting compound: D-Ribulose 5-phosphate => L-3,4-Dihydroxybutan-2-one 4-phosphate. D-Ribulose 5-phosphate <=> L-3,4-Dihydroxybutan-2-one 4-phosphate + Formate (R07281, EC 4.1.99.12). Catalysed by 3,4-dihydroxy 2-butanone 4-phosphate synthase: ribB (CUC76_19035).
6. 5-Amino-6-(1-D-ribitylamino)uracil + L-3,4-Dihydroxybutan-2-one 4-phosphate => 6,7-Dimethyl-8-(D-ribityl)lumazine. 5-Amino-6-(1-D-ribitylamino)uracil + L-3,4-Dihydroxybutan-2-one 4-phosphate <=> 6,7-Dimethyl-8-(D-ribityl)lumazine + 2 H2O + Orthophosphate (R04457, EC 2.5.1.78). Catalysed by 6,7-dimethyl-8-ribityllumazine synthase: CUC76_09755.
7. 6,7-Dimethyl-8-(D-ribityl)lumazine => Riboflavin. 2 6,7-Dimethyl-8-(D-ribityl)lumazine <=> Riboflavin + 5-Amino-6-(1-D-ribitylamino)uracil (R00066, EC 2.5.1.9). Catalysed by riboflavin synthase: CUC76_01095.
8. Riboflavin => FMN. ATP + Riboflavin <=> ADP + FMN (R00549, EC 2.7.1.26). Catalysed by riboflavin kinase / FMN adenylyltransferase: CUC76_11580.
9. FMN => FAD. ATP + FMN <=> Diphosphate + FAD (R00161, EC 2.7.7.2). Catalysed by riboflavin kinase / FMN adenylyltransferase: CUC76_11580.

Further reactions
- FMN => Riboflavin. FMN + H2O <=> Riboflavin + Orthophosphate (R00548, EC 3.1.3.102, 3.1.3.2). Catalysed by 4-phytase / acid phosphatase: CUC76_08260; acid phosphatase (class B): CUC76_13880; acid phosphatase (class A): CUC76_04665; FMN hydrolase / 5-amino-6-(5-phospho-D-ribitylamino)uracil phosphatase: CUC76_06945; FMN hydrolase / 5-amino-6-(5-phospho-D-ribitylamino)uracil phosphatase: CUC76_14555.
- Riboflavin => Reduced riboflavin. Reduced riboflavin + NADP+ <=> Riboflavin + NADPH + H+ (R05707, EC 1.5.1.41). Catalysed by NAD(P)H-flavin reductase: CUC76_14420.
- FMN => Reduced FMN. Reduced FMN + NAD+ <=> FMN + NADH + H+ (R05705, EC 1.5.1.36, 1.5.1.41). Catalysed by flavin reductase (NADH): hpaC (CUC76_12090); NAD(P)H-flavin reductase: CUC76_14420.
- Dimethylallyl phosphate + Reduced FMN => Prenylated FMNH2. Dimethylallyl phosphate + Reduced FMN <=> Prenylated FMNH2 + Orthophosphate (R11225, EC 2.5.1.129). Catalysed by flavin prenyltransferase: CUC76_20770, CUC76_22860.
- FMN => Reduced FMN. Reduced FMN + NADP+ <=> FMN + NADPH + H+ (R05706, EC 1.5.1.38). Catalysed by FMN reductase: CUC76_06475, CUC76_21500.
- Riboflavin => Reduced riboflavin. Reduced riboflavin + NAD+ <=> Riboflavin + NADH + H+ (R09750, EC 1.5.1.36, 1.5.1.41). Catalysed by flavin reductase (NADH): hpaC; NAD(P)H-flavin reductase: CUC76_14420.
- FAD => FADH2. FADH2 + NAD+ <=> FAD + NADH + H+ (R09748, EC 1.5.1.36). Catalysed by flavin reductase (NADH): hpaC.
- Dimethylallyl diphosphate => Dimethylallyl phosphate. Dimethylallyl diphosphate + H2O <=> Dimethylallyl phosphate + Orthophosphate (R12896, EC 3.6.1.-). Catalysed by ADP-ribose diphosphatase: CUC76_16005, CUC76_19065; phosphatase NudJ: CUC76_05545.
- Prenol => Dimethylallyl phosphate. Prenol + ATP <=> Dimethylallyl phosphate + ADP (R12897, EC 2.7.1.-). Catalysed by hydroxyethylthiazole kinase: CUC76_23725.

Compounds on the reference map, across all species
FAD; GTP; FMN; D-Ribulose 5-phosphate; Dimethylallyl diphosphate; Riboflavin; Ribitol; Reduced riboflavin; 5-Amino-6-(5'-phosphoribosylamino)uracil; 2,5-Diamino-6-(5-phospho-D-ribosylamino)pyrimidin-4(3H)-one; FADH2; Prenol; Lumichrome; Reduced FMN; Dimethylbenzimidazole; 6,7-Dimethyl-8-(D-ribityl)lumazine; 5-Amino-6-(5'-phospho-D-ribitylamino)uracil; 5-Amino-6-(1-D-ribitylamino)uracil; 7-Hydroxy-6-methyl-8-ribityllumazine; L-3,4-Dihydroxybutan-2-one 4-phosphate; 2-Amino-5-formylamino-6-(5-phospho-D-ribosylamino)pyrimidin-4(3H)-one; 2,5-Diamino-6-(5-phospho-D-ribitylamino)pyrimidin-4(3H)-one; Dimethylallyl phosphate; Prenylated FMNH2

Modules complete in this genome
- Riboflavin biosynthesis, plants and bacteria, GTP => riboflavin/FMN/FAD (M00125)

Related pathways
- Pentose phosphate pathway; Pentose and glucuronate interconversions; Purine metabolism; Porphyrin metabolism; Terpenoid backbone biosynthesis
